AGORA2 Lactobacillus salivarius GJ 24: Butanoate metabolism
Organism: Lactobacillus salivarius GJ 24
4 reactions and 5 genes.
Reactions are grouped by the subsystem they have in other AGORA2 strains.

1. acetolactate decarboxylase, EC 4.1.1.5
   (S)-2-Acetolactate + H+ → (R)-Acetoin + CO2  (cytoplasm)
   Genes: WP_003707102.1 or LSGJ_RS00365
   MetaNetX MNXR79588

2. acetoacetyl-CoA reductase reversible
   Acetoacetyl-CoA + H+ + NADPH → (S)-3-hydroxybutanoyl-CoA(4-) + NADP+  (cytoplasm)
   Genes: LSGJ_RS00625 or WP_003702512.1 or LSGJ_RS00625 or WP_003702512.1

3. succinate-semialdehyde dehydrogenase (NAD), reversible, EC 1.2.1.16, 1.2.1.24
   H2O + NAD+ + Succinic semialdehyde ⇌ 2 H+ + NADH + Succinate  (cytoplasm)
   Genes: LSGJ_RS03625
   MetaNetX MNXR4909

4. succinate-semialdehyde dehydrogenase (NADP), reversible, EC 1.2.1.16
   H2O + NADP+ + Succinic semialdehyde ⇌ 2 H+ + NADPH + Succinate  (cytoplasm)
   Genes: LSGJ_RS03625
   MetaNetX MNXR4910

Genes: WP_003707102.1, LSGJ_RS00365, LSGJ_RS00625, WP_003702512.1, LSGJ_RS03625